# protein > degradation > aspartate protease

Organism: Eucalyptus grandis
Source: MapMan bin assignment (MapMan 3, Phytozome 201)

Genes assigned to this bin (41):
LOC104434027, XM_030642975.1, XM_030627134.1, EUGRSUZ_B01995, LOC104421721, LOC104450516, LOC104424790, LOC104415983, LOC104422801, LOC104415981, LOC104426675, EUGRSUZ_H05086, LOC104434804, LOC104415984, LOC104414885, LOC104457084, XM_030639692.1, EUGRSUZ_L02533, LOC104417055, LOC104456298, XM_030652896.1, EUGRSUZ_J00996, LOC104431494, XM_030628672.1, XM_030638580.1,
LOC104448211, LOC104425776, EUGRSUZ_L00590, EUGRSUZ_H04134, LOC104424752, LOC104424780, LOC104434665, LOC104441421, LOC104419625, EUGRSUZ_K03382, LOC104435229, XM_030642974.1, LOC104416561, LOC104416558, LOC104415305, LOC104426861

Identifier: 29.5.4
Parent bin: protein > degradation
